Clusters of the STRING functional association network
Organism: Priestia endophytica

Mixed, incl. Lactone metabolic process, and Membrane transport protein MMPL domain: BEH_02630, BEH_08200, BEH_08205, BEH_12050, BEH_12055, BEH_15780
Mixed, incl. Methyltransferase type 11, and DUF218 domain: BEH_01250, BEH_01330, BEH_05705, BEH_06055, BEH_06060, BEH_06795, BEH_08040, BEH_09835, BEH_11910, BEH_12295, BEH_12305, BEH_12750, BEH_13075, BEH_15370, BEH_17410, BEH_17415
Mixed, incl. Methyltransferase domain, and Biosynthesis of ansamycins: BEH_01250, BEH_01330, BEH_05705, BEH_06795, BEH_08040, BEH_09835, BEH_11910, BEH_15370, BEH_17410, BEH_17415
Mixed, incl. Methyltransferase domain, and Biosynthesis of ansamycins: BEH_01330, BEH_06795, BEH_08040, BEH_11910, BEH_15370
Mixed, incl. Methyltransferase type 11, and DUF218 domain: BEH_06055, BEH_06060, BEH_12295, BEH_12305, BEH_12750, BEH_13075
Mixed, incl. Asparagine biosynthesis, and L-asparaginase, type II: BEH_03075, BEH_03640, BEH_03645, BEH_08555, BEH_13190, BEH_16080
Mixed, incl. Membrane transport protein, and MerR transcriptional regulator: BEH_01275, BEH_01280, BEH_02305, BEH_02310, BEH_02315, BEH_02320, BEH_05995, BEH_12590, BEH_12595, BEH_12600, BEH_12925, BEH_12930, BEH_14470, BEH_16295, BEH_16300, BEH_16305, BEH_16310, BEH_16570, BEH_17240, BEH_17245
Mixed, incl. Membrane transport protein, and Malic enzyme, NAD binding domain: BEH_14470, BEH_16295, BEH_16300, BEH_16305, BEH_16310, BEH_16570
Mixed, incl. Carboxymuconolactone decarboxylase-like, and Tautomerase enzyme: BEH_01275, BEH_01280, BEH_12925, BEH_12930, BEH_17240, BEH_17245
Mixed, incl. Cobalt ion transport, and Helix_turn_helix, Arsenical Resistance Operon Repressor: BEH_03295, BEH_03300, BEH_03305, crcB, crcB-2, corA, BEH_09935, BEH_09940, BEH_09945, BEH_09950, BEH_10600, BEH_10605, BEH_11315, BEH_12420, corA-2, BEH_15630, bdbC, BEH_16385, BEH_16390, BEH_16395, BEH_16400, BEH_16405, BEH_16410, BEH_17085, BEH_17125, BEH_17130, BEH_20360
Mixed, incl. Helix_turn_helix, Arsenical Resistance Operon Repressor, and Fluoride transmembrane transport: BEH_03305, crcB, crcB-2, BEH_09935, BEH_09940, BEH_09945, BEH_09950, BEH_10600, BEH_10605, BEH_12420, bdbC, BEH_16385, BEH_16390, BEH_16395, BEH_16400, BEH_16405, BEH_16410
Mixed, incl. Thioredoxin-like fold, and GntP family permease: BEH_09935, BEH_09940, bdbC, BEH_16385, BEH_16395, BEH_16400, BEH_16405, BEH_16410
NAD dependent epimerase/dehydratase family, and Deoxynucleoside kinase: BEH_00105, BEH_00110, BEH_03745, BEH_04910, BEH_16615, BEH_17900, BEH_17905
Helix_turn_helix, Arsenical Resistance Operon Repressor, and Domain of unknown function DUF1648: BEH_03305, BEH_10600, BEH_10605, BEH_12420, BEH_16390
Cobalt ion transport, and Dimerisation domain of Zinc Transporter: BEH_03295, BEH_03300, corA, BEH_11315, corA-2, BEH_15630
Mixed, incl. N-acetyltransferase, and Oxidoreductase activity, acting on NAD(P)H, quinone or similar compound as acceptor: BEH_01325, azoR-2, BEH_03165, BEH_03170, BEH_04015, BEH_04020, BEH_06335, BEH_06340, BEH_06345, BEH_10475, BEH_10480, BEH_10510, BEH_10515, BEH_11955, BEH_13000, BEH_13005, BEH_15515
Mostly uncharacterized, incl. PepSY-associated TM protein, and NADH:quinone oxidoreductase, FMN-dependent: BEH_01325, azoR-2, BEH_03165, BEH_03170, BEH_06335, BEH_06340, BEH_06345, BEH_10510, BEH_10515, BEH_11955, BEH_15515
Mixed, incl. PepSY-associated TM protein, and Nickel cation transmembrane transporter activity: BEH_01325, BEH_10510, BEH_10515, BEH_11955, BEH_15515
Mixed, incl. N-acetyltransferase, and Protein of unknown function (DUF2089): BEH_04015, BEH_04020, BEH_10475, BEH_10480, BEH_13000, BEH_13005
Mixed, incl. Aminobenzoate degradation, and beta-Lactam resistance: BEH_01245, BEH_01520, BEH_01525, azoR, BEH_02030, BEH_02035, BEH_02040, BEH_02255, BEH_02260, BEH_02265, BEH_03175, BEH_03180, BEH_03190, BEH_06465, BEH_06705, BEH_06710, BEH_09380, BEH_09395, BEH_09400, BEH_09505, BEH_10290, BEH_10295, BEH_10595, BEH_11105, BEH_13835, BEH_14270, BEH_14300, BEH_14305, BEH_14310, BEH_15060, BEH_15065, BEH_15135, BEH_15360, BEH_15500, BEH_17200, BEH_17205, BEH_17210, BEH_17215, BEH_17220, BEH_17225, BEH_17230, BEH_17235
Mixed, incl. beta-Lactam resistance, and Cupin domain: BEH_01245, azoR, BEH_02030, BEH_02035, BEH_02040, BEH_03175, BEH_03180, BEH_03190, BEH_06465, BEH_09380, BEH_09395, BEH_09400, BEH_09505, BEH_10290, BEH_10295, BEH_10595, BEH_11105, BEH_13835, BEH_14270, BEH_14300, BEH_14305, BEH_14310, BEH_15135, BEH_15360, BEH_15500, BEH_17200, BEH_17205, BEH_17210, BEH_17215, BEH_17220, BEH_17225, BEH_17230, BEH_17235
Mostly uncharacterized, incl. Copper ion transport, and Cysteine biosynthetic process: BEH_01245, azoR, BEH_02030, BEH_02035, BEH_02040, BEH_03175, BEH_03180, BEH_03190, BEH_06465, BEH_09380, BEH_09395, BEH_09400, BEH_09505, BEH_10290, BEH_10295, BEH_10595, BEH_11105, BEH_13835, BEH_14270, BEH_14300, BEH_14305, BEH_14310, BEH_15135, BEH_15360, BEH_15500
Mixed, incl. Copper ion transport, and Cysteine biosynthetic process: BEH_01245, BEH_06465, BEH_09380, BEH_09395, BEH_09400, BEH_09505, BEH_10290, BEH_10295, BEH_10595, BEH_11105, BEH_13835, BEH_14270, BEH_14300, BEH_14305, BEH_14310, BEH_15135, BEH_15360, BEH_15500
Mixed, incl. Copper ion transport, and Diacylglycerol/lipid kinase: BEH_01245, BEH_06465, BEH_09505, BEH_10290, BEH_10295, BEH_10595, BEH_11105, BEH_13835, BEH_14270, BEH_14300, BEH_14305, BEH_14310, BEH_15360
Mixed, incl. Diacylglycerol/lipid kinase, and UDP-glycosyltransferase, MGT-like: BEH_01245, BEH_06465, BEH_09505, BEH_10595, BEH_11105, BEH_14300, BEH_14305, BEH_14310
Copper ion transport, and MMPL family: BEH_10290, BEH_10295, BEH_13835, BEH_14270, BEH_15360
Mixed, incl. Amidohydrolase, and Short-chain fatty acid metabolic process: BEH_09380, BEH_09395, BEH_09400, BEH_15135, BEH_15500
Mixed, incl. Drug resistance transporter EmrB-like, and Cupin domain: BEH_17200, BEH_17205, BEH_17210, BEH_17215, BEH_17220, BEH_17225, BEH_17230, BEH_17235
Cytochrome-c oxidase activity, and Quinol oxidase subunit IV: ctaB, BEH_04500, BEH_04510, BEH_04515, ctaA, ctaB-2, BEH_05350, BEH_05355, BEH_05360, BEH_08560, BEH_12380, BEH_17685, BEH_17690, BEH_17695, BEH_17700, BEH_20010, BEH_23750, BEH_23755, BEH_23760, BEH_23765
3-octaprenyl-4-hydroxybenzoate carboxy-lyase, and Flavin prenyltransferase activity: BEH_02255, BEH_02260, BEH_02265, BEH_06705, BEH_06710, BEH_15060, BEH_15065
Mixed, incl. Drug resistance transporter EmrB-like, and Major facilitator superfamily: BEH_00990, BEH_01235, BEH_01310, BEH_01360, BEH_01365, BEH_02395, BEH_02400, BEH_02405, BEH_08090, BEH_08100, BEH_08105, BEH_10125, BEH_10130, BEH_12800, BEH_13745, BEH_15430, BEH_15675, BEH_15680, BEH_15685, BEH_15695, BEH_17775, BEH_17780, BEH_20265
Mixed, incl. Drug resistance transporter EmrB-like, and Export from cell: BEH_00990, BEH_01235, BEH_01310, BEH_01360, BEH_01365, BEH_08090, BEH_08100, BEH_08105, BEH_12800, BEH_13745, BEH_15430, BEH_15675, BEH_15680, BEH_15685, BEH_15695, BEH_17775, BEH_17780, BEH_20265
Mixed, incl. Drug resistance transporter EmrB-like, and Transmembrane secretion effector: BEH_00990, BEH_01310, BEH_01360, BEH_01365, BEH_12800, BEH_13745, BEH_15430, BEH_15675, BEH_15680, BEH_15685, BEH_15695, BEH_17775, BEH_17780
Cytochrome-c oxidase activity, and Quinol oxidase subunit IV: ctaB, BEH_04500, BEH_04510, BEH_04515, BEH_05350, BEH_05355, BEH_05360, BEH_17685, BEH_17690, BEH_17695, BEH_17700, BEH_23750, BEH_23755, BEH_23760, BEH_23765
Drug resistance transporter EmrB-like, and Transmembrane secretion effector: BEH_00990, BEH_01310, BEH_01360, BEH_01365, BEH_12800, BEH_13745
Cytochrome-c oxidase activity, and Heme O metabolic process: ctaB, BEH_04500, BEH_04510, BEH_04515, BEH_05350, BEH_05355, BEH_05360
Mixed, incl. MOSC domain, and Regulation of locomotion: BEH_01235, BEH_08090, BEH_08100, BEH_08105, BEH_20265
Mixed, incl. Major facilitator superfamily: BEH_02395, BEH_02400, BEH_02405, BEH_10125, BEH_10130
Mostly uncharacterized, incl. Calycin, and Inositol monophosphatase-like: BEH_04940, BEH_05265, BEH_05275, BEH_05280, BEH_05370, BEH_05535, BEH_09150, BEH_09155, BEH_12210, BEH_12215, BEH_12220, BEH_12225, BEH_13640
Mixed, incl. Calycin, and Virulence activator alpha C-term: BEH_09150, BEH_09155, BEH_12210, BEH_12215, BEH_12220, BEH_12225
